Pathway: Peptidoglycan biosynthesis - Williamsia herbipolensis
KEGG pathway whr00550
Organism: Williamsia herbipolensis (Prokaryotes > Bacteria > Actinomycetota > Williamsia)
Genes are placed on KEGG's reference pathway by orthology. The organism may not use every step.
Class: Metabolism > Glycan biosynthesis and metabolism

Reactions
  UDP-N-acetyl-alpha-D-glucosamine => UDP-N-acetyl-3-(1-carboxyvinyl)-D-glucosamine. Phosphoenolpyruvate + UDP-N-acetyl-alpha-D-glucosamine <=> UDP-N-acetyl-3-(1-carboxyvinyl)-D-glucosamine + Orthophosphate (R00660, EC 2.5.1.7). Catalysed by UDP-N-acetylglucosamine 1-carboxyvinyltransferase: murA (OG579_21920).
  UDP-N-acetyl-3-(1-carboxyvinyl)-D-glucosamine => UDP-N-acetylmuramate. UDP-N-acetylmuramate + NAD+ <=> UDP-N-acetyl-3-(1-carboxyvinyl)-D-glucosamine + NADH + H+ (R03191, EC 1.3.1.98). Catalysed by UDP-N-acetylmuramate dehydrogenase: OG579_16750.
  UDP-N-acetylmuramate => UDP-N-acetylmuramoyl-L-alanine. ATP + UDP-N-acetylmuramate + L-Alanine <=> ADP + Orthophosphate + UDP-N-acetylmuramoyl-L-alanine (R03193, EC 6.3.2.8). Catalysed by UDP-N-acetylmuramate--alanine ligase: murC (OG579_04265).
  UDP-N-acetylmuramoyl-L-alanine => UDP-N-acetylmuramoyl-L-alanyl-D-glutamate. ATP + UDP-N-acetylmuramoyl-L-alanine + D-Glutamate <=> ADP + Orthophosphate + UDP-N-acetylmuramoyl-L-alanyl-D-glutamate (R02783, EC 6.3.2.9). Catalysed by UDP-N-acetylmuramoylalanine--D-glutamate ligase: murD (OG579_04280).
  UDP-N-acetylmuramoyl-L-alanyl-gamma-D-glutamyl-L-lysine + D-Alanyl-D-alanine => UDPMurNAc(oyl-L-Ala-D-gamma-Glu-L-Lys-D-Ala-D-Ala). ATP + UDP-N-acetylmuramoyl-L-alanyl-gamma-D-glutamyl-L-lysine + D-Alanyl-D-alanine <=> ADP + Orthophosphate + UDPMurNAc(oyl-L-Ala-D-gamma-Glu-L-Lys-D-Ala-D-Ala) (R04573, EC 6.3.2.10). Catalysed by UDP-N-acetylmuramoyl-tripeptide--D-alanyl-D-alanine ligase: OG579_13570.
  UDPMurNAc(oyl-L-Ala-D-gamma-Glu-L-Lys-D-Ala-D-Ala) + di-trans,poly-cis-Undecaprenyl phosphate => MurAc(oyl-L-Ala-D-gamma-Glu-L-Lys-D-Ala-D-Ala)-diphospho-undecaprenol. UDPMurNAc(oyl-L-Ala-D-gamma-Glu-L-Lys-D-Ala-D-Ala) + di-trans,poly-cis-Undecaprenyl phosphate <=> UMP + MurAc(oyl-L-Ala-D-gamma-Glu-L-Lys-D-Ala-D-Ala)-diphospho-undecaprenol (R05629, EC 2.7.8.13). Catalysed by phospho-N-acetylmuramoyl-pentapeptide-transferase: mraY (OG579_04285).
  MurAc(oyl-L-Ala-D-gamma-Glu-L-Lys-D-Ala-D-Ala)-diphospho-undecaprenol => Undecaprenyl-diphospho-N-acetylmuramoyl-(N-acetylglucosamine)-L-alanyl-gamma-D-glutamyl-L-lysyl-D-alanyl-D-alanine. MurAc(oyl-L-Ala-D-gamma-Glu-L-Lys-D-Ala-D-Ala)-diphospho-undecaprenol + UDP-N-acetyl-alpha-D-glucosamine <=> Undecaprenyl-diphospho-N-acetylmuramoyl-(N-acetylglucosamine)-L-alanyl-gamma-D-glutamyl-L-lysyl-D-alanyl-D-alanine + UDP (R05662, EC 2.4.1.227). Catalysed by UDP-N-acetylglucosamine--N-acetylmuramyl-(pentapeptide) pyrophosphoryl-undecaprenol N-acetylglucosamine transferase: murG (OG579_04270).
  Undecaprenyl-diphospho-N-acetylmuramoyl-(N-acetylglucosamine)-L-alanyl-gamma-D-glutamyl-L-lysyl-D-alanyl-D-alanine => Undecaprenyl-diphospho-N-acetylmuramoyl-(N-acetylglucosamine)-L-alanyl-D-isoglutaminyl-L-lysyl-D-alanyl-D-alanine. ATP + Undecaprenyl-diphospho-N-acetylmuramoyl-(N-acetylglucosamine)-L-alanyl-gamma-D-glutamyl-L-lysyl-D-alanyl-D-alanine + Ammonia <=> ADP + Orthophosphate + Undecaprenyl-diphospho-N-acetylmuramoyl-(N-acetylglucosamine)-L-alanyl-D-isoglutaminyl-L-lysyl-D-alanyl-D-alanine (R05030, EC 6.3.5.13). Catalysed by lipid II isoglutaminyl synthase (glutamine-hydrolysing): OG579_14165; lipid II isoglutaminyl synthase (glutamine-hydrolysing): OG579_14170.
  UDP-N-acetylmuramoyl-L-alanyl-D-glutamate => UDP-N-acetylmuramoyl-L-alanyl-gamma-D-glutamyl-meso-2,6-diaminopimelate. ATP + UDP-N-acetylmuramoyl-L-alanyl-D-glutamate + meso-2,6-Diaminoheptanedioate <=> ADP + Orthophosphate + UDP-N-acetylmuramoyl-L-alanyl-gamma-D-glutamyl-meso-2,6-diaminopimelate (R02788, EC 6.3.2.13). Catalysed by UDP-N-acetylmuramoyl-L-alanyl-D-glutamate--2,6-diaminopimelate ligase: OG579_04295.
  UDP-N-acetylmuramoyl-L-alanyl-gamma-D-glutamyl-meso-2,6-diaminopimelate + D-Alanyl-D-alanine => UDP-N-acetylmuramoyl-L-alanyl-D-glutamyl-6-carboxy-L-lysyl-D-alanyl-D-alanine. ATP + UDP-N-acetylmuramoyl-L-alanyl-gamma-D-glutamyl-meso-2,6-diaminopimelate + D-Alanyl-D-alanine <=> ADP + Orthophosphate + UDP-N-acetylmuramoyl-L-alanyl-D-glutamyl-6-carboxy-L-lysyl-D-alanyl-D-alanine (R04617, EC 6.3.2.10). Catalysed by UDP-N-acetylmuramoyl-tripeptide--D-alanyl-D-alanine ligase: OG579_13570.
  UDP-N-acetylmuramoyl-L-alanyl-D-glutamyl-6-carboxy-L-lysyl-D-alanyl-D-alanine + di-trans,poly-cis-Undecaprenyl phosphate => Undecaprenyl-diphospho-N-acetylmuramoyl-L-alanyl-D-glutamyl-meso-2,6-diaminopimeloyl-D-alanyl-D-alanine. UDP-N-acetylmuramoyl-L-alanyl-D-glutamyl-6-carboxy-L-lysyl-D-alanyl-D-alanine + di-trans,poly-cis-Undecaprenyl phosphate <=> UMP + Undecaprenyl-diphospho-N-acetylmuramoyl-L-alanyl-D-glutamyl-meso-2,6-diaminopimeloyl-D-alanyl-D-alanine (R05630, EC 2.7.8.13). Catalysed by phospho-N-acetylmuramoyl-pentapeptide-transferase: mraY.
  Undecaprenyl-diphospho-N-acetylmuramoyl-L-alanyl-D-glutamyl-meso-2,6-diaminopimeloyl-D-alanyl-D-alanine => Undecaprenyl-diphospho-N-acetylmuramoyl-(N-acetylglucosamine)-L-alanyl-D-glutamyl-meso-2,6-diaminopimeloyl-D-alanyl-D-alanine. Undecaprenyl-diphospho-N-acetylmuramoyl-L-alanyl-D-glutamyl-meso-2,6-diaminopimeloyl-D-alanyl-D-alanine + UDP-N-acetyl-alpha-D-glucosamine <=> Undecaprenyl-diphospho-N-acetylmuramoyl-(N-acetylglucosamine)-L-alanyl-D-glutamyl-meso-2,6-diaminopimeloyl-D-alanyl-D-alanine + UDP (R05032, EC 2.4.1.227). Catalysed by UDP-N-acetylglucosamine--N-acetylmuramyl-(pentapeptide) pyrophosphoryl-undecaprenol N-acetylglucosamine transferase: murG.
  UDP-N-acetyl-3-(1-carboxyvinyl)-D-glucosamine => UDP-N-acetylmuramate. UDP-N-acetylmuramate + NADP+ <=> UDP-N-acetyl-3-(1-carboxyvinyl)-D-glucosamine + NADPH + H+ (R03192, EC 1.3.1.98). Catalysed by UDP-N-acetylmuramate dehydrogenase: OG579_16750.
  D-Alanine <=> D-Alanyl-D-alanine. ATP + 2 D-Alanine <=> ADP + Orthophosphate + D-Alanyl-D-alanine (R01150, EC 6.3.2.4). Catalysed by D-alanine-D-alanine ligase: OG579_03890, OG579_13565.
  trans,trans-Farnesyl diphosphate => di-trans,poly-cis-Undecaprenyl diphosphate. trans,trans-Farnesyl diphosphate + 8 Isopentenyl diphosphate <=> di-trans,poly-cis-Undecaprenyl diphosphate + 8 Diphosphate (R06447, EC 2.5.1.31). Catalysed by undecaprenyl diphosphate synthase: OG579_05010.
  di-trans,poly-cis-Undecaprenyl diphosphate => di-trans,poly-cis-Undecaprenyl phosphate. di-trans,poly-cis-Undecaprenyl diphosphate + H2O <=> di-trans,poly-cis-Undecaprenyl phosphate + Orthophosphate (R05627, EC 3.6.1.27). Catalysed by undecaprenyl-diphosphatase: OG579_02315, OG579_08050, OG579_14815.

Other genes on the map
  OG579_04300: penicillin-binding protein 2 [K03587; EC 3.4.16.4]
  OG579_12105: penicillin-binding protein 2 [K05364]
  OG579_21170: D-alanyl-D-alanine carboxypeptidase [K07258; EC 3.4.16.4]
  dacB (OG579_09605): D-alanyl-D-alanine carboxypeptidase/D-alanyl-D-alanine-endopeptidase [K07259; EC 3.4.16.4, 3.4.21.-]
